A KEGG organism pathway
Organism: Paradevosia tibetensis (Prokaryotes > Bacteria > Alphaproteobacteria > Paradevosia)
Projected from a reference pathway through KEGG orthologs, so not all of it need apply to this organism.

Reaction sequence 1 (genes listed for only part of it):
1. L-Glutamate => 4-Aminobutanoate. Reaction R00261. No gene is listed for this step.
2. 4-Aminobutanoate <=> Succinate semialdehyde. 4-Aminobutanoate + 2-Oxoglutarate <=> Succinate semialdehyde + L-Glutamate (R01648, EC 2.6.1.19). Catalysed by 4-aminobutyrate aminotransferase / (S)-3-amino-2-methylpropionate transaminase / 5-aminovalerate transaminase: gabT (FNA67_02245).
3. Succinate semialdehyde => Succinate. Succinate semialdehyde + NAD+ + H2O <=> Succinate + NADH + H+ (R00713, EC 1.2.1.16). Catalysed by succinate-semialdehyde dehydrogenase / glutarate-semialdehyde dehydrogenase: FNA67_00195, FNA67_02250, gabD (FNA67_07470), FNA67_12730. Alternatively: Succinate semialdehyde + NADP+ + H2O <=> Succinate + NADPH + H+ (R00714, EC 1.2.1.16, 1.2.1.79). Catalysed by succinate-semialdehyde dehydrogenase / glutarate-semialdehyde dehydrogenase: FNA67_00195, FNA67_02250, gabD, FNA67_12730.

Further reactions:
  L-Glutamate <=> Ammonia + 2-Oxoglutarate. L-Glutamate + NAD+ + H2O <=> 2-Oxoglutarate + Ammonia + NADH + H+ (R00243, EC 1.4.1.2). Catalysed by glutamate dehydrogenase: FNA67_20570.
  L-Glutamate <=> Ammonia + 2-Oxoglutarate. L-Glutamate + NADP+ + H2O <=> 2-Oxoglutarate + Ammonia + NADPH + H+ (R00248, EC 1.4.1.13, 1.4.1.4). Catalysed by glutamate dehydrogenase (NADP+): FNA67_20835; glutamate synthase (NADPH) large chain: gltB (FNA67_18365); glutamate synthase (NADPH) small chain: FNA67_18375.
  L-Glutamine + 2-Oxoglutarate => L-Glutamate. 2 L-Glutamate + NADP+ <=> L-Glutamine + 2-Oxoglutarate + NADPH + H+ (R00114, EC 1.4.1.13). Catalysed by glutamate synthase (NADPH) large chain: gltB; glutamate synthase (NADPH) small chain: FNA67_18375.
  L-Glutamate => L-Glutamine. ATP + L-Glutamate + Ammonia <=> ADP + Orthophosphate + L-Glutamine (R00253, EC 6.3.1.2). Catalysed by glutamine synthetase: FNA67_03740, glnA (FNA67_11305).
  L-Glutamine => Ammonia + L-Glutamate. L-Glutamine + H2O <=> L-Glutamate + Ammonia (R00256, EC 3.5.1.2, 6.3.5.5). Catalysed by carbamoyl-phosphate synthase large subunit: carB (FNA67_15695); carbamoyl-phosphate synthase small subunit: carA (FNA67_15630); phosphoribosylformylglycinamidine synthase subunit PurQ / glutaminase: purQ (FNA67_13850).
  L-Glutamine => Carbamoyl phosphate. 2 ATP + L-Glutamine + HCO3- + H2O <=> 2 ADP + Orthophosphate + L-Glutamate + Carbamoyl phosphate (R00575, EC 6.3.5.5). Catalysed by carbamoyl-phosphate synthase large subunit: carB; carbamoyl-phosphate synthase small subunit: carA.
  L-Glutamine => D-Glucosamine 6-phosphate. L-Glutamine + D-Fructose 6-phosphate <=> L-Glutamate + D-Glucosamine 6-phosphate (R00768, EC 2.6.1.16). Catalysed by glutamine---fructose-6-phosphate transaminase (isomerizing): FNA67_09175, glmS (FNA67_10930).
  L-Glutamine => 5-Phosphoribosylamine. 5-Phosphoribosylamine + Diphosphate + L-Glutamate <=> L-Glutamine + 5-Phospho-alpha-D-ribose 1-diphosphate + H2O (R01072, EC 2.4.2.14). Catalysed by amidophosphoribosyltransferase: FNA67_08575.
  (S)-1-Pyrroline-5-carboxylate <=> L-Glutamate. (S)-1-Pyrroline-5-carboxylate + NAD+ + 2 H2O <=> L-Glutamate + NADH + H+ (R00707, EC 1.2.1.88). Catalysed by RHH-type transcriptional regulator, proline utilization regulon repressor / proline dehydrogenase / delta 1-pyrroline-5-carboxylate dehydrogenase: putA (FNA67_01750).
  (S)-1-Pyrroline-5-carboxylate <=> L-Glutamate. (S)-1-Pyrroline-5-carboxylate + NADP+ + 2 H2O <=> L-Glutamate + NADPH + H+ (R00708, EC 1.2.1.88). Catalysed by RHH-type transcriptional regulator, proline utilization regulon repressor / proline dehydrogenase / delta 1-pyrroline-5-carboxylate dehydrogenase: putA.
  Pyruvate => L-Alanine. L-Alanine + NAD+ + H2O <=> Pyruvate + Ammonia + NADH + H+ (R00396, EC 1.4.1.1). Catalysed by alanine dehydrogenase: ald (FNA67_15095).
  L-Aspartate <=> Oxaloacetate. L-Aspartate + 2-Oxoglutarate <=> Oxaloacetate + L-Glutamate (R00355, EC 2.6.1.1). Catalysed by aspartate aminotransferase: FNA67_03125, FNA67_15765; aspartate aminotransferase: FNA67_00250, FNA67_04545.
  L-Aspartate <=> D-Aspartate (R00491, EC 5.1.1.13). Catalysed by aspartate racemase: FNA67_02005, FNA67_19940.
  L-Aspartate <=> L-Asparagine. ATP + L-Aspartate + L-Glutamine + H2O <=> AMP + Diphosphate + L-Asparagine + L-Glutamate (R00578, EC 6.3.5.4). Catalysed by asparagine synthase (glutamine-hydrolysing): asnB (FNA67_00365), asnB (FNA67_00385).
  L-Aspartate => N6-(1,2-Dicarboxyethyl)-AMP. GTP + IMP + L-Aspartate <=> GDP + Orthophosphate + N6-(1,2-Dicarboxyethyl)-AMP (R01135, EC 6.3.4.4). Catalysed by adenylosuccinate synthase: FNA67_17730.
  N6-(1,2-Dicarboxyethyl)-AMP => Fumarate. N6-(1,2-Dicarboxyethyl)-AMP <=> Fumarate + AMP (R01083, EC 4.3.2.2). Catalysed by adenylosuccinate lyase: FNA67_13815.
  L-Aspartate => N-Carbamoyl-L-aspartate. Carbamoyl phosphate + L-Aspartate <=> Orthophosphate + N-Carbamoyl-L-aspartate (R01397, EC 2.1.3.2). Catalysed by aspartate carbamoyltransferase catalytic subunit: FNA67_12930.
  L-Aspartate => N-(L-Arginino)succinate. ATP + L-Citrulline + L-Aspartate <=> AMP + Diphosphate + N-(L-Arginino)succinate (R01954, EC 6.3.4.5). Catalysed by argininosuccinate synthase: FNA67_20205.
  N-(L-Arginino)succinate => Fumarate. N-(L-Arginino)succinate <=> Fumarate + L-Arginine (R01086, EC 4.3.2.1). Catalysed by argininosuccinate lyase: argH (FNA67_02190), argH (FNA67_19465).

Compounds on the reference map, across all species:
Ammonia; Pyruvate; L-Glutamate; 2-Oxoglutarate; Oxaloacetate; L-Alanine; Succinate; L-Aspartate; L-Glutamine; Fumarate; L-Asparagine; Citrate; Carbamoyl phosphate; Succinate semialdehyde; 4-Aminobutanoate; D-Glucosamine 6-phosphate; D-Aspartate; N-Carbamoyl-L-aspartate; 2-Oxoglutaramate; N-Acetyl-L-aspartate; 2-Oxosuccinamate; 5-Phosphoribosylamine; N-(L-Arginino)succinate; N6-(1,2-Dicarboxyethyl)-AMP; (S)-1-Pyrroline-5-carboxylate; N-Acetylaspartylglutamate; beta-Citryl-L-glutamate; N-Acetylaspartylglutamylglutamate

This pathway is Alanine, aspartate and glutamate metabolism - Paradevosia tibetensis.
KEGG pathway yti00250
Class: Metabolism > Amino acid metabolism

Related pathways:
  Glycolysis / Gluconeogenesis; Citrate cycle (TCA cycle); Arginine biosynthesis; Purine metabolism; Pyrimidine metabolism; Glycine, serine and threonine metabolism; Monobactam biosynthesis; Lysine biosynthesis; Arginine and proline metabolism; Histidine metabolism; beta-Alanine metabolism; Cyanoamino acid metabolism; D-Amino acid metabolism; Glutathione metabolism; Amino sugar and nucleotide sugar metabolism; Pyruvate metabolism; Glyoxylate and dicarboxylate metabolism; Butanoate metabolism; C5-Branched dibasic acid metabolism; Nicotinate and nicotinamide metabolism; Pantothenate and CoA biosynthesis; Porphyrin metabolism; Nitrogen metabolism
